A KEGG organism pathway
Organism: Cronobacter sakazakii ES15 (Prokaryotes > Bacteria > Enterobacteria > Cronobacter)
Derived from the reference map by orthology, which does not show that the pathway is active here.

Reaction sequence 1 (genes listed for only part of it):
(1) L-Glutamate => 4-Aminobutanoate. Reaction R00261. No gene is listed for this step.
(2) 4-Aminobutanoate <=> Succinate semialdehyde. 4-Aminobutanoate + 2-Oxoglutarate <=> Succinate semialdehyde + L-Glutamate (R01648, EC 2.6.1.19). Catalysed by 4-aminobutyrate aminotransferase: puuE (ES15_0214); 4-aminobutyrate aminotransferase / (S)-3-amino-2-methylpropionate transaminase / 5-aminovalerate transaminase: gabT (ES15_1441).
(3) Succinate semialdehyde => Succinate. Succinate semialdehyde + NAD+ + H2O <=> Succinate + NADH + H+ (R00713, EC 1.2.1.16, 1.2.1.24). Catalysed by succinate-semialdehyde dehydrogenase / glutarate-semialdehyde dehydrogenase: gabD (ES15_3576); succinate-semialdehyde dehydrogenase: yneI (ES15_1970). Alternatively: Succinate semialdehyde + NADP+ + H2O <=> Succinate + NADPH + H+ (R00714, EC 1.2.1.16, 1.2.1.79). Catalysed by succinate-semialdehyde dehydrogenase / glutarate-semialdehyde dehydrogenase: gabD; succinate-semialdehyde dehydrogenase: yneI.

Further reactions:
- L-Glutamate <=> Ammonia + 2-Oxoglutarate. L-Glutamate + NADP+ + H2O <=> 2-Oxoglutarate + Ammonia + NADPH + H+ (R00248, EC 1.4.1.13). Catalysed by glutamate synthase (NADPH) large chain: gltB (ES15_3555); glutamate synthase (NADPH) small chain: gltD (ES15_3556).
- L-Glutamine + 2-Oxoglutarate => L-Glutamate. 2 L-Glutamate + NADP+ <=> L-Glutamine + 2-Oxoglutarate + NADPH + H+ (R00114, EC 1.4.1.13). Catalysed by glutamate synthase (NADPH) large chain: gltB; glutamate synthase (NADPH) small chain: gltD.
- L-Glutamate => L-Glutamine. ATP + L-Glutamate + Ammonia <=> ADP + Orthophosphate + L-Glutamine (R00253, EC 6.3.1.2). Catalysed by glutamine synthetase: glnA (ES15_0027).
- L-Glutamine => Ammonia + L-Glutamate. L-Glutamine + H2O <=> L-Glutamate + Ammonia (R00256, EC 3.5.1.2, 6.3.5.5). Catalysed by glutaminase: glsA (ES15_1972); carbamoyl-phosphate synthase large subunit: ES15_3278; carbamoyl-phosphate synthase small subunit: ES15_3279.
- L-Glutamine => Carbamoyl phosphate. 2 ATP + L-Glutamine + HCO3- + H2O <=> 2 ADP + Orthophosphate + L-Glutamate + Carbamoyl phosphate (R00575, EC 6.3.5.5). Catalysed by carbamoyl-phosphate synthase large subunit: ES15_3278; carbamoyl-phosphate synthase small subunit: ES15_3279.
- 2-Oxoglutaramate => 2-Oxoglutarate. 2-Oxoglutaramate + H2O <=> 2-Oxoglutarate + Ammonia (R00269, EC 3.5.1.3). Catalysed by omega-amidase: ES15_3118.
- L-Glutamine => D-Glucosamine 6-phosphate. L-Glutamine + D-Fructose 6-phosphate <=> L-Glutamate + D-Glucosamine 6-phosphate (R00768, EC 2.6.1.16). Catalysed by glutamine---fructose-6-phosphate transaminase (isomerizing): ES15_3903.
- L-Glutamine => 5-Phosphoribosylamine. 5-Phosphoribosylamine + Diphosphate + L-Glutamate <=> L-Glutamine + 5-Phospho-alpha-D-ribose 1-diphosphate + H2O (R01072, EC 2.4.2.14). Catalysed by amidophosphoribosyltransferase: purF (ES15_1160).
- (S)-1-Pyrroline-5-carboxylate <=> L-Glutamate. (S)-1-Pyrroline-5-carboxylate + NAD+ + 2 H2O <=> L-Glutamate + NADH + H+ (R00707, EC 1.2.1.88). Catalysed by RHH-type transcriptional regulator, proline utilization regulon repressor / proline dehydrogenase / delta 1-pyrroline-5-carboxylate dehydrogenase: putA (ES15_2459).
- (S)-1-Pyrroline-5-carboxylate <=> L-Glutamate. (S)-1-Pyrroline-5-carboxylate + NADP+ + 2 H2O <=> L-Glutamate + NADPH + H+ (R00708, EC 1.2.1.88). Catalysed by RHH-type transcriptional regulator, proline utilization regulon repressor / proline dehydrogenase / delta 1-pyrroline-5-carboxylate dehydrogenase: putA.
- L-Alanine <=> Pyruvate. L-Alanine + 2-Oxoglutarate <=> Pyruvate + L-Glutamate (R00258, EC 2.6.1.2). Catalysed by alanine-synthesizing transaminase: alaA (ES15_1184).
- 2-Oxosuccinamate => Oxaloacetate. 2-Oxosuccinamate + H2O <=> Oxaloacetate + Ammonia (R00348, EC 3.5.1.3). Catalysed by omega-amidase: ES15_3118.
- L-Aspartate <=> Oxaloacetate. L-Aspartate + 2-Oxoglutarate <=> Oxaloacetate + L-Glutamate (R00355, EC 2.6.1.1). Catalysed by aspartate aminotransferase: aspC (ES15_2511).
- L-Aspartate => Oxaloacetate. L-Aspartate + H2O + Oxygen <=> Oxaloacetate + Ammonia + Hydrogen peroxide (R00357, EC 1.4.3.16). Catalysed by L-aspartate oxidase: nadB (ES15_0958).
- L-Aspartate => L-Asparagine. ATP + L-Aspartate + Ammonia <=> AMP + Diphosphate + L-Asparagine (R00483, EC 6.3.1.1). Catalysed by aspartate--ammonia ligase: asnA (ES15_0003).
- L-Asparagine => L-Aspartate. L-Asparagine + H2O <=> L-Aspartate + Ammonia (R00485, EC 3.5.1.1). Catalysed by L-asparaginase: ansA (ES15_2315).
- L-Aspartate => Fumarate. L-Aspartate <=> Fumarate + Ammonia (R00490, EC 4.3.1.1). Catalysed by aspartate ammonia-lyase: aspA (ES15_0457).
- L-Aspartate <=> L-Asparagine. ATP + L-Aspartate + L-Glutamine + H2O <=> AMP + Diphosphate + L-Asparagine + L-Glutamate (R00578, EC 6.3.5.4). Catalysed by asparagine synthase (glutamine-hydrolysing): asnB (ES15_2746).
- L-Aspartate => N6-(1,2-Dicarboxyethyl)-AMP. GTP + IMP + L-Aspartate <=> GDP + Orthophosphate + N6-(1,2-Dicarboxyethyl)-AMP (R01135, EC 6.3.4.4). Catalysed by adenylosuccinate synthase: purA (ES15_0489).
- N6-(1,2-Dicarboxyethyl)-AMP => Fumarate. N6-(1,2-Dicarboxyethyl)-AMP <=> Fumarate + AMP (R01083, EC 4.3.2.2). Catalysed by adenylosuccinate lyase: purB (ES15_2358).
- L-Aspartate => N-Carbamoyl-L-aspartate. Carbamoyl phosphate + L-Aspartate <=> Orthophosphate + N-Carbamoyl-L-aspartate (R01397, EC 2.1.3.2). Catalysed by aspartate carbamoyltransferase catalytic subunit: ES15_3439; aspartate carbamoyltransferase regulatory subunit: ES15_3440.
- L-Aspartate => N-(L-Arginino)succinate. ATP + L-Citrulline + L-Aspartate <=> AMP + Diphosphate + N-(L-Arginino)succinate (R01954, EC 6.3.4.5). Catalysed by argininosuccinate synthase: argG (ES15_3724).
- N-(L-Arginino)succinate => Fumarate. N-(L-Arginino)succinate <=> Fumarate + L-Arginine (R01086, EC 4.3.2.1). Catalysed by argininosuccinate lyase: argH (ES15_3723).

Compounds on the reference map, across all species:
Ammonia; Pyruvate; L-Glutamate; 2-Oxoglutarate; Oxaloacetate; L-Alanine; Succinate; L-Aspartate; L-Glutamine; Fumarate; L-Asparagine; Citrate; Carbamoyl phosphate; Succinate semialdehyde; 4-Aminobutanoate; D-Glucosamine 6-phosphate; D-Aspartate; N-Carbamoyl-L-aspartate; 2-Oxoglutaramate; N-Acetyl-L-aspartate; 2-Oxosuccinamate; 5-Phosphoribosylamine; N-(L-Arginino)succinate; N6-(1,2-Dicarboxyethyl)-AMP; (S)-1-Pyrroline-5-carboxylate; N-Acetylaspartylglutamate; beta-Citryl-L-glutamate; N-Acetylaspartylglutamylglutamate

This pathway is Alanine, aspartate and glutamate metabolism - Cronobacter sakazakii ES15.
KEGG pathway csk00250
Class: Metabolism > Amino acid metabolism

Related pathways:
- Glycolysis / Gluconeogenesis; Citrate cycle (TCA cycle); Arginine biosynthesis; Purine metabolism; Pyrimidine metabolism; Glycine, serine and threonine metabolism; Monobactam biosynthesis; Lysine biosynthesis; Arginine and proline metabolism; Histidine metabolism; beta-Alanine metabolism; Cyanoamino acid metabolism; D-Amino acid metabolism; Glutathione metabolism; Amino sugar and nucleotide sugar metabolism; Pyruvate metabolism; Glyoxylate and dicarboxylate metabolism; Butanoate metabolism; C5-Branched dibasic acid metabolism; Nicotinate and nicotinamide metabolism; Pantothenate and CoA biosynthesis; Porphyrin metabolism; Nitrogen metabolism
